A KEGG organism pathway
Organism: Basilea psittacipulmonis (Prokaryotes > Bacteria > Betaproteobacteria > Basilea)
Derived from the reference map by orthology, which does not show that the pathway is active here.

## Reactions
- Malonyl-CoA + Acyl-carrier protein => Malonyl-[acyl-carrier protein]. Malonyl-CoA + Acyl-carrier protein <=> CoA + Malonyl-[acyl-carrier protein] (R01626, EC 2.3.1.39). Catalysed by [acyl-carrier-protein] S-malonyltransferase: IX83_08030.
- Apo-[acyl-carrier protein] => Acyl-carrier protein. CoA + Apo-[acyl-carrier protein] <=> Adenosine 3',5'-bisphosphate + Acyl-carrier protein (R01625, EC 2.7.8.7). Catalysed by holo-[acyl-carrier protein] synthase: IX83_07350.

## Other genes on the map
- IX83_08020: acyl carrier protein [K02078]
- IX83_08085: acyl carrier protein [K02078]
- IX83_08090: acyl carrier protein [K02078]

Name of this pathway: Mycolic acid biosynthesis - Basilea psittacipulmonis
KEGG pathway bpsi00074
Class: Metabolism > Lipid metabolism

Mycolic acids are alpha-alkyl, beta-hydroxy long-chain fatty acids, which are essential components of the cell walls of mycobacteria and related bacteria such as Nocardia and Rhodococcus. The structures of mycolic acids are composed of a meromycolic chain and an alpha-branch. Functional groups and carbon chain lengths vary depending on the genus, species and strain levels of bacteria. Corynebacteria also synthesize mycolic acids, called corynomycolic acids, which are shorter and less modified than mycobacterial mycolic acids. In mycobacteria, the biosynthetic pathway starts with de novo synthesis and elongation of fatty acids by FAS I and FAS II, respectively. FAS II products undergo further elongation, desaturation and modification to produce meromycolic acids, while carboxylation of very-long-chain acyl-CoA further elongated by FAS I yields carboxyacyl-CoA (alpha-branch). Mycolic beta-ketoester formed by condensation of the activated meromycolic chain and the carboxylated acyl chain, upon reduction, leads to the mature mycolate, TMM (trehalose monomycolate). Mycolyltransferase (Ag85) then catalyzes the transfer of a mycolate from TMM to the cell wall arabinogalactan and to other TMMs to form mAGP and TDM (trehalose dimycolate), respectively.
